Organism: Kushneria phosphatilytica. Proteins placed by automatic annotation (unreviewed entries).

Member: ethanolamine ammonia-lyase (EC 4.3.1.7). Genes: eutC (FY550_07790, A0A1S1NRH9), eutB (FY550_07785, A0A1S1NYD5)
  ethanolamine = acetaldehyde + NH4(+) [RHEA:15313]

Pathway: ethanolamine degradation (amine and polyamine degradation) in Kushneria phosphatilytica.
